phosphatidylcholine biosynthesis II

Organism: Musa acuminata
Source: BananaCyc enzyme list, placed on PMN pathways by enzyme name (computationally predicted pathway/genome database)

Identifier: PWY4FS-2
Pathway class: Phosphatidylcholine Biosynthesis
Evidence in the reference record: experimental
References: PMID 11115895, 16666464, 16666397, 7998981

Summary (from the reference record of this pathway):
Phosphatidylcholine is one of the major constituents of membrane phospholipids (see superpathway of phospholipid biosynthesis II (plants)). The phosphatidylcholine biosynthetic pathways vary among different organisms. There are at least four alternative routes have been reported in plants. Two additional routes were reported in animals[PMID 438165] and bacteria[PMID 10858449]. 1) The Kennedy pathway (phosphatidylcholine biosynthesis I) depends on choline kinase and on the availability of choline. 2) The second pathway (depicted here) depends on three consecutive N-methylation steps that are carried out on phospho-bases, phosphoethanolamine, phospho-N-methylethanolamine, and phospho-N-dimethylethanolamine. 3) The third pathway (phosphatidylcholine biosynthesis III) depends on an initial N-methylation with phospho-base phosphoethanolamine, and followed by two downstream N-methylations on phosphatidyl-bases, phosphatidyl-N-methylethanolamine and phosphatidyl-N-dimethylethanolamine. In plants, phosphatidyl-N-methylethanolamine is believed to be derived from CDP-methylethanolamine, whereas in animals, it is a direct methylation product from phosphatidylethanolamine[PMID 438165]. 4) The forth pathway (phosphatidylcholine biosynthesis IV) depends on two N-methylations with phospho-base phosphoethanolamine and phospho-N-methylethanolamine, followed by a downstream N-methylation on phosphatidyl-base phosphatidyl-N-dimethylethanolamine. Radio tracer experiments with crude cell extracts suggested such a pathway in Lemna and carrot[PMID 16666464], but not in soybean. An Arabidopsis gene (AtNMT1) was isolated through functional complementation of a yeast mutant deficient in phosphatidylcholine. Assay of the AtNMT1 recombinant enzyme indicated that it catalyzes three sequential methylations of phosphoethanolamine to form phosphocholine[PMID 11115895].

Reactions in order:
1. S-adenosyl-L-methionine + O-phosphoethanolamine => H+ + S-adenosyl-L-homocysteine + N-methylethanolamine phosphate (EC 2.1.1.103; 2.1.1.103-RXN)
   enzyme: phosphoethanolamine N-methyltransferase, encoded by MA01_G06280, MA11_G10840, MA03_G09000, MA07_G22350
2. S-adenosyl-L-methionine + N-methylethanolamine phosphate => H+ + N-dimethylethanolamine phosphate + S-adenosyl-L-homocysteine (EC 2.1.1.103; RXN-5642)
   no enzyme is linked to this step in the database
3. S-adenosyl-L-methionine + N-dimethylethanolamine phosphate => H+ + phosphocholine + S-adenosyl-L-homocysteine (EC 2.1.1.103; RXN-5643)
   no enzyme is linked to this step in the database
4. H+ + phosphocholine + CTP => CDP-choline + diphosphate (EC 2.7.7.15; 2.7.7.15-RXN)
   enzyme: CTP:phosphocholine cytidylyltransferase, encoded by MA09_G31380, MA11_G05960, MA11_G13110, MA06_G21470, MA04_G12320
5. a 1,2-diacyl-sn-glycerol + CDP-choline => a phosphatidylcholine + CMP + H+ (EC 2.7.8.2; RXN-5781)
   enzyme: diacylglycerol cholinephosphotransferase, encoded by MA10_G26840, MA03_G15400, MA02_G04300, MA02_G17710

Genes (13): MA01_G06280, MA11_G10840, MA03_G09000, MA07_G22350, MA09_G31380, MA11_G05960, MA11_G13110, MA06_G21470, MA04_G12320, MA10_G26840, MA03_G15400, MA02_G04300, MA02_G17710
